Organism: Zoysia japonica ssp. nagirizaki
Source: MapMan bin assignment (PLAZA 5.0)

Genes assigned to this bin (2):
- Zjn_sc00012.1.g01780.1.am.mk
- Zjn_sc00027.1.g01920.1.am.mk

MapMan bin: Photosynthesis > photophosphorylation > photosystem I > PS-I complex > component PsaH
Identifier: 1.1.4.2.8
Parent bin: Photosynthesis > photophosphorylation > photosystem I > PS-I complex
